mRNA surveillance pathway - Indicator indicator (greater honeyguide)
KEGG pathway iin03015
Organism: Indicator indicator (greater honeyguide) (Eukaryotes > Animals > Birds > other Telluraves)
Derived from the reference map by orthology, which does not show that the pathway is active here.
Only part of this genome's gene assignments is listed here.
Class: Genetic Information Processing > Translation

The mRNA surveillance pathway is a quality control mechanism that detects and degrades abnormal mRNAs. These pathways include nonsense-mediated mRNA decay (NMD), nonstop mRNA decay (NSD), and no-go decay (NGD). NMD is a mechanism that eliminates mRNAs containing premature translation-termination codons (PTCs). In vertebrates, PTCs trigger efficient NMD when located upstream of an exon junction complex (EJC). Upf3, together with Upf1 and Upf2, may signal the presence of the PTC to the 5'end of the transcript, resulting in decapping and rapid exonucleolytic digestion of the mRNA. In the NSD pathway, which targets mRNAs lacking termination codons, the ribosome is believed to translate through the 3' untranslated region and stall at the end of the poly(A) tail. NSD involves an eRF3-like protein, Ski7p, which is hypothesized to bind the empty A site of the ribosome and recruit the exosome to degrade the mRNA from the 3' end. NGD targets mRNAs with stalls in translation elongation for endonucleolytic cleavage in a process involving the Dom34 and Hbs1 proteins.

[Interactions and regulation (reference wiring, genes placed by orthology)]
- NCBP1 binds NCBP2/128972556 [NCBP2] and UPF1.
- CLP1 binds PCF11.
- The complex of FIP1L1/128972609 [FIP1L1] + CPSF3 + CPSF2 + CPSF4 binds the complex of WDR33 + WDR82 + PPP1CA/PPP1CC/PPP1CB + SSU72.
- The complex of UPF1 + UPF2 + UPF3B binds GSPT1.
- GSPT1 binds PABPC1/PABPC4/128975035 [PABPC].
- SMG1 binds PPP2CA group (PPP2CA, PPP2CB, PPP2R2B, PPP2R2C, PPP2R2A, PPP2R3B, PPP2R3A, PPP2R3C, PPP2R5D, PPP2R5A, PPP2R5E, PPP2R5C) and SMG7.
- SMG1 activates UPF1 by phosphorylation and binding.
- SMG7 binds UPF1.
- PPP2CA group binds SMG6.
- SMG6 binds UPF1.

[Genes]
- RNMT (128967517): mRNA (guanine-N7-)-methyltransferase [K00565; EC 2.1.1.56]
- GSPT1 (128974267): peptide chain release factor subunit 3 [K03267]
- PPP2R2B (128973180): serine/threonine-protein phosphatase 2A regulatory subunit B [K04354]
- PPP2R2C (128974712): serine/threonine-protein phosphatase 2A regulatory subunit B [K04354]
- PPP2R2A (128978731): serine/threonine-protein phosphatase 2A regulatory subunit B [K04354]
- PPP2CA (128973038): serine/threonine-protein phosphatase 2A catalytic subunit [K04382; EC 3.1.3.16]
- PPP2CB (128975453): serine/threonine-protein phosphatase 2A catalytic subunit [K04382; EC 3.1.3.16]
- PPP1CA (128974164): serine/threonine-protein phosphatase PP1 catalytic subunit [K06269; EC 3.1.3.16]
- PPP1CC (128975874): serine/threonine-protein phosphatase PP1 catalytic subunit [K06269; EC 3.1.3.16]
- PPP1CB (128980717): serine/threonine-protein phosphatase PP1 catalytic subunit [K06269; EC 3.1.3.16]
- SMG1 (128974493): serine/threonine-protein kinase SMG1 [K08873; EC 2.7.11.1]
- SMG6 (128976787): protein SMG6 [K11124; EC 3.1.-.-]
- PPP2R3B (128970571): serine/threonine-protein phosphatase 2A regulatory subunit B'' [K11583]
- PPP2R3A (128970608): serine/threonine-protein phosphatase 2A regulatory subunit B'' [K11583]
- PPP2R3C (128981469): serine/threonine-protein phosphatase 2A regulatory subunit B'' [K11583]
- PPP2R5D (128979184): serine/threonine-protein phosphatase 2A regulatory subunit B' [K11584]
- PPP2R5A (128980292): serine/threonine-protein phosphatase 2A regulatory subunit B' [K11584]
- PPP2R5E (128981507): serine/threonine-protein phosphatase 2A regulatory subunit B' [K11584]
- PPP2R5C (128981626): serine/threonine-protein phosphatase 2A regulatory subunit B' [K11584]
- MAGOH (128969468): protein mago nashi [K12877]
- ALYREF (128976581): THO complex subunit 4 [K12881]
- NCBP1 (128979296): nuclear cap-binding protein subunit 1 [K12882]
- NCBP2 (128970785): nuclear cap-binding protein subunit 2 [K12883]
- 128972556: nuclear cap-binding protein subunit 2 [K12883]
- EIF4A3 (128979999): ATP-dependent RNA helicase [K13025; EC 5.6.2.7]
- PABPC1 (128970443): polyadenylate-binding protein [K13126]
- 128975035: polyadenylate-binding protein [K13126]
- PABPC4 (128977654): polyadenylate-binding protein [K13126]
- SRRM1 (128977703): serine/arginine repetitive matrix protein 1 [K13171]
- NXT2 (128972439): NTF2-related export protein 1/2 [K14285]
- CASC3 (128978766): protein CASC3 [K14323]
- RNPS1 (128974444): RNA-binding protein with serine-rich domain 1 [K14325]
- UPF1 (128978426): regulator of nonsense transcripts 1 [K14326; EC 5.6.2.5, 5.6.2.3]
- UPF2 (128981234): regulator of nonsense transcripts 2 [K14327]
- UPF3B (128972467): regulator of nonsense transcripts 3 [K14328]
- PAPOLA (128981856): poly(A) polymerase [K14376; EC 2.7.7.19]
- PABPN1L (128973466): polyadenylate-binding protein 2 [K14396]
- NUDT21 (128973323): cleavage and polyadenylation specificity factor subunit 5 [K14397]
- CLP1 (128974087): polyribonucleotide 5'-hydroxyl-kinase [K14399; EC 2.7.1.78]
- PCF11 (128968862): pre-mRNA cleavage complex 2 protein Pcf11 [K14400]
- CPSF2 (128981347): cleavage and polyadenylation specificity factor subunit 2 [K14402]
- CPSF3 (128969166): cleavage and polyadenylation specificity factor subunit 3 [K14403; EC 3.1.27.-]
- CPSF4 (128974614): cleavage and polyadenylation specificity factor subunit 4 [K14404]
- FIP1L1 (128968402): pre-mRNA 3'-end-processing factor FIP1 [K14405]
- 128972609: pre-mRNA 3'-end-processing factor FIP1 [K14405]
- CSTF1 (128975275): cleavage stimulation factor subunit 1 [K14406]
- CSTF2 (128972507): cleavage stimulation factor subunit 2 [K14407]
- CSTF3 (128973851): cleavage stimulation factor subunit 3 [K14408]
- SMG7 (128969610): protein SMG7 [K14409]
- HBS1L (128980754): elongation factor 1 alpha-like protein [K14416]
- WDR82 (128971932): COMPASS component SWD2 [K14962]
- WDR33 (128970762): polyadenylation factor subunit 2 [K15542]
- SSU72 (128977401): RNA polymerase II subunit A C-terminal domain phosphatase SSU72 [K15544; EC 3.1.3.16]
- 128977561: ATP-dependent RNA helicase DDX19/DBP5 [K18655; EC 5.6.2.7]
- GLE1 (128976244): nucleoporin GLE1 [K18723]
- TARDBP (128977296): TAR DNA-binding protein 43 [K23600]
